Organism: Polaribacter pectinis. Proteins placed by automatic annotation (unreviewed entries).

Member: tRNA-guanosine(34) preQ1 transglycosylase (EC 2.4.2.29). Genes: tgt (H9W90_02280, A0A7G9LBG5)
  7-aminomethyl-7-carbaguanine + guanosine(34) in tRNA = 7-aminomethyl-7-carbaguanosine(34) in tRNA + guanine [RHEA:24104]
Member: S-adenosylmethionine:tRNA ribosyltransferase-isomerase (EC 2.4.99.17). Genes: queA (H9W90_15290, A0A7G9LA81)
  7-aminomethyl-7-carbaguanosine(34) in tRNA + S-adenosyl-L-methionine = epoxyqueuosine(34) in tRNA + adenine + L-methionine + 2 H(+) [RHEA:32155]

Pathway: tRNA-queuosine biosynthesis (trna modification) in Polaribacter pectinis.
